Chromatin organisation > post-translational histone modification > histone lysine methylation > COMPASS histone trimethylation complex
Triticum turgidum, MapMan bin assignment (PLAZA 5.0)

Identifier: 12.3.3.1
Parent bin: Chromatin organisation > post-translational histone modification > histone lysine methylation
Child terms with annotated genes: Chromatin organisation > post-translational histone modification > histone lysine methylation > COMPASS histone trimethylation complex > component ASH2 (1); Chromatin organisation > post-translational histone modification > histone lysine methylation > COMPASS histone trimethylation complex > component RBL (2); Chromatin organisation > post-translational histone modification > histone lysine methylation > COMPASS histone trimethylation complex > component WDR5 (4); Chromatin organisation > post-translational histone modification > histone lysine methylation > COMPASS histone trimethylation complex > auxiliary component S2Lb (2)

Chromatin organisation > post-translational histone modification > histone lysine methylation > COMPASS histone trimethylation complex > component ASH2 (1):
TRITD5Bv1G083040

Chromatin organisation > post-translational histone modification > histone lysine methylation > COMPASS histone trimethylation complex > component RBL (2):
TRITD4Av1G018270, TRITD4Bv1G152290

Chromatin organisation > post-translational histone modification > histone lysine methylation > COMPASS histone trimethylation complex > component WDR5 (4):
TRITD4Av1G188540, TRITD4Bv1G018090, TRITD2Bv1G079750, TRITD2Av1G070140

Chromatin organisation > post-translational histone modification > histone lysine methylation > COMPASS histone trimethylation complex > auxiliary component S2Lb (2):
TRITD4Av1G178850, TRITD4Bv1G025310
